Solute transport > carrier-mediated transport > APC superfamily > NCS-1 family
Setaria italica, MapMan bin assignment (PLAZA 5.0)

Identifier: 24.2.3.2
Parent bin: Solute transport > carrier-mediated transport > APC superfamily
Child terms with annotated genes: Solute transport > carrier-mediated transport > APC superfamily > NCS-1 family > nucleobase cation transporter (PLUTO) (2)

Solute transport > carrier-mediated transport > APC superfamily > NCS-1 family > nucleobase cation transporter (PLUTO) (2):
- Seita.1G265400
- Seita.1G265600
